Vesicle trafficking > endocytic trafficking > ESCRT-mediated sorting > VPS4-VTA1 ESCRT-disassembly complex > ATPase component VPS4/SKD1
Carpinus fangiana, MapMan bin assignment (PLAZA 5.0)

Identifier: 22.4.1.4.1
Parent bin: Vesicle trafficking > endocytic trafficking > ESCRT-mediated sorting > VPS4-VTA1 ESCRT-disassembly complex

Genes assigned to this bin (3):
- Cfa009798
- Cfa010044
- Cfa011254
